A KEGG organism pathway
Organism: Rathayibacter iranicus (Prokaryotes > Bacteria > Actinomycetota > Rathayibacter)
Projected from a reference pathway through KEGG orthologs, so not all of it need apply to this organism.

Reactions:
* UDP-N-acetyl-alpha-D-glucosamine => UDP-N-acetyl-3-(1-carboxyvinyl)-D-glucosamine. Phosphoenolpyruvate + UDP-N-acetyl-alpha-D-glucosamine <=> UDP-N-acetyl-3-(1-carboxyvinyl)-D-glucosamine + Orthophosphate (R00660, EC 2.5.1.7). Catalysed by UDP-N-acetylglucosamine 1-carboxyvinyltransferase: murA (C7V51_06235).
* UDP-N-acetyl-3-(1-carboxyvinyl)-D-glucosamine => UDP-N-acetylmuramate. UDP-N-acetylmuramate + NAD+ <=> UDP-N-acetyl-3-(1-carboxyvinyl)-D-glucosamine + NADH + H+ (R03191, EC 1.3.1.98). Catalysed by UDP-N-acetylmuramate dehydrogenase: C7V51_15420.
* UDP-N-acetylmuramate => UDP-N-acetylmuramoyl-L-alanine. ATP + UDP-N-acetylmuramate + L-Alanine <=> ADP + Orthophosphate + UDP-N-acetylmuramoyl-L-alanine (R03193, EC 6.3.2.8). Catalysed by UDP-N-acetylmuramate--alanine ligase: murC (C7V51_02390).
* UDP-N-acetylmuramoyl-L-alanine => UDP-N-acetylmuramoyl-L-alanyl-D-glutamate. ATP + UDP-N-acetylmuramoyl-L-alanine + D-Glutamate <=> ADP + Orthophosphate + UDP-N-acetylmuramoyl-L-alanyl-D-glutamate (R02783, EC 6.3.2.9). Catalysed by UDP-N-acetylmuramoylalanine--D-glutamate ligase: C7V51_02375.
* UDP-N-acetylmuramoyl-L-alanyl-gamma-D-glutamyl-L-lysine + D-Alanyl-D-alanine => UDPMurNAc(oyl-L-Ala-D-gamma-Glu-L-Lys-D-Ala-D-Ala). ATP + UDP-N-acetylmuramoyl-L-alanyl-gamma-D-glutamyl-L-lysine + D-Alanyl-D-alanine <=> ADP + Orthophosphate + UDPMurNAc(oyl-L-Ala-D-gamma-Glu-L-Lys-D-Ala-D-Ala) (R04573, EC 6.3.2.10). Catalysed by UDP-N-acetylmuramoyl-tripeptide--D-alanyl-D-alanine ligase: C7V51_02365.
* UDPMurNAc(oyl-L-Ala-D-gamma-Glu-L-Lys-D-Ala-D-Ala) + di-trans,poly-cis-Undecaprenyl phosphate => MurAc(oyl-L-Ala-D-gamma-Glu-L-Lys-D-Ala-D-Ala)-diphospho-undecaprenol. UDPMurNAc(oyl-L-Ala-D-gamma-Glu-L-Lys-D-Ala-D-Ala) + di-trans,poly-cis-Undecaprenyl phosphate <=> UMP + MurAc(oyl-L-Ala-D-gamma-Glu-L-Lys-D-Ala-D-Ala)-diphospho-undecaprenol (R05629, EC 2.7.8.13). Catalysed by phospho-N-acetylmuramoyl-pentapeptide-transferase: C7V51_02370.
* MurAc(oyl-L-Ala-D-gamma-Glu-L-Lys-D-Ala-D-Ala)-diphospho-undecaprenol => Undecaprenyl-diphospho-N-acetylmuramoyl-(N-acetylglucosamine)-L-alanyl-gamma-D-glutamyl-L-lysyl-D-alanyl-D-alanine. MurAc(oyl-L-Ala-D-gamma-Glu-L-Lys-D-Ala-D-Ala)-diphospho-undecaprenol + UDP-N-acetyl-alpha-D-glucosamine <=> Undecaprenyl-diphospho-N-acetylmuramoyl-(N-acetylglucosamine)-L-alanyl-gamma-D-glutamyl-L-lysyl-D-alanyl-D-alanine + UDP (R05662, EC 2.4.1.227). Catalysed by UDP-N-acetylglucosamine--N-acetylmuramyl-(pentapeptide) pyrophosphoryl-undecaprenol N-acetylglucosamine transferase: C7V51_02385, C7V51_11070.
* Undecaprenyl-diphospho-N-acetylmuramoyl-(N-acetylglucosamine)-L-alanyl-gamma-D-glutamyl-L-lysyl-D-alanyl-D-alanine => Undecaprenyl-diphospho-N-acetylmuramoyl-(N-acetylglucosamine)-L-alanyl-D-isoglutaminyl-L-lysyl-D-alanyl-D-alanine. ATP + Undecaprenyl-diphospho-N-acetylmuramoyl-(N-acetylglucosamine)-L-alanyl-gamma-D-glutamyl-L-lysyl-D-alanyl-D-alanine + Ammonia <=> ADP + Orthophosphate + Undecaprenyl-diphospho-N-acetylmuramoyl-(N-acetylglucosamine)-L-alanyl-D-isoglutaminyl-L-lysyl-D-alanyl-D-alanine (R05030, EC 6.3.5.13). Catalysed by lipid II isoglutaminyl synthase (glutamine-hydrolysing): C7V51_04605.
* UDP-N-acetylmuramoyl-L-alanyl-D-glutamate => UDP-N-acetylmuramoyl-L-alanyl-gamma-D-glutamyl-meso-2,6-diaminopimelate. ATP + UDP-N-acetylmuramoyl-L-alanyl-D-glutamate + meso-2,6-Diaminoheptanedioate <=> ADP + Orthophosphate + UDP-N-acetylmuramoyl-L-alanyl-gamma-D-glutamyl-meso-2,6-diaminopimelate (R02788, EC 6.3.2.13). Catalysed by UDP-N-acetylmuramoyl-L-alanyl-D-glutamate--2,6-diaminopimelate ligase: C7V51_02360, C7V51_09785.
* UDP-N-acetylmuramoyl-L-alanyl-gamma-D-glutamyl-meso-2,6-diaminopimelate + D-Alanyl-D-alanine => UDP-N-acetylmuramoyl-L-alanyl-D-glutamyl-6-carboxy-L-lysyl-D-alanyl-D-alanine. ATP + UDP-N-acetylmuramoyl-L-alanyl-gamma-D-glutamyl-meso-2,6-diaminopimelate + D-Alanyl-D-alanine <=> ADP + Orthophosphate + UDP-N-acetylmuramoyl-L-alanyl-D-glutamyl-6-carboxy-L-lysyl-D-alanyl-D-alanine (R04617, EC 6.3.2.10). Catalysed by UDP-N-acetylmuramoyl-tripeptide--D-alanyl-D-alanine ligase: C7V51_02365.
* UDP-N-acetylmuramoyl-L-alanyl-D-glutamyl-6-carboxy-L-lysyl-D-alanyl-D-alanine + di-trans,poly-cis-Undecaprenyl phosphate => Undecaprenyl-diphospho-N-acetylmuramoyl-L-alanyl-D-glutamyl-meso-2,6-diaminopimeloyl-D-alanyl-D-alanine. UDP-N-acetylmuramoyl-L-alanyl-D-glutamyl-6-carboxy-L-lysyl-D-alanyl-D-alanine + di-trans,poly-cis-Undecaprenyl phosphate <=> UMP + Undecaprenyl-diphospho-N-acetylmuramoyl-L-alanyl-D-glutamyl-meso-2,6-diaminopimeloyl-D-alanyl-D-alanine (R05630, EC 2.7.8.13). Catalysed by phospho-N-acetylmuramoyl-pentapeptide-transferase: C7V51_02370.
* Undecaprenyl-diphospho-N-acetylmuramoyl-L-alanyl-D-glutamyl-meso-2,6-diaminopimeloyl-D-alanyl-D-alanine => Undecaprenyl-diphospho-N-acetylmuramoyl-(N-acetylglucosamine)-L-alanyl-D-glutamyl-meso-2,6-diaminopimeloyl-D-alanyl-D-alanine. Undecaprenyl-diphospho-N-acetylmuramoyl-L-alanyl-D-glutamyl-meso-2,6-diaminopimeloyl-D-alanyl-D-alanine + UDP-N-acetyl-alpha-D-glucosamine <=> Undecaprenyl-diphospho-N-acetylmuramoyl-(N-acetylglucosamine)-L-alanyl-D-glutamyl-meso-2,6-diaminopimeloyl-D-alanyl-D-alanine + UDP (R05032, EC 2.4.1.227). Catalysed by UDP-N-acetylglucosamine--N-acetylmuramyl-(pentapeptide) pyrophosphoryl-undecaprenol N-acetylglucosamine transferase: C7V51_02385, C7V51_11070.
* UDP-N-acetyl-3-(1-carboxyvinyl)-D-glucosamine => UDP-N-acetylmuramate. UDP-N-acetylmuramate + NADP+ <=> UDP-N-acetyl-3-(1-carboxyvinyl)-D-glucosamine + NADPH + H+ (R03192, EC 1.3.1.98). Catalysed by UDP-N-acetylmuramate dehydrogenase: C7V51_15420.
* D-Alanine <=> D-Alanyl-D-alanine. ATP + 2 D-Alanine <=> ADP + Orthophosphate + D-Alanyl-D-alanine (R01150, EC 6.3.2.4). Catalysed by D-alanine-D-alanine ligase: C7V51_06220, C7V51_12260.
* trans,trans-Farnesyl diphosphate => di-trans,poly-cis-Undecaprenyl diphosphate. trans,trans-Farnesyl diphosphate + 8 Isopentenyl diphosphate <=> di-trans,poly-cis-Undecaprenyl diphosphate + 8 Diphosphate (R06447, EC 2.5.1.31). Catalysed by undecaprenyl diphosphate synthase: C7V51_05805.
* di-trans,poly-cis-Undecaprenyl diphosphate => di-trans,poly-cis-Undecaprenyl phosphate. di-trans,poly-cis-Undecaprenyl diphosphate + H2O <=> di-trans,poly-cis-Undecaprenyl phosphate + Orthophosphate (R05627, EC 3.6.1.27). Catalysed by undecaprenyl-diphosphatase: C7V51_04375.

Other genes on the map:
* ftsW (C7V51_02380): putative lipid II flippase FtsW [K03588; EC 2.4.99.28]
* C7V51_12450: FtsW/RodA/SpoVE family cell cycle protein [K03588; EC 2.4.99.28]
* C7V51_02355: penicillin-binding protein 2 [K03587; EC 3.4.16.4]
* C7V51_12445: penicillin-binding protein 2 [K05364]
* C7V51_04295: D-alanyl-D-alanine carboxypeptidase [K07258; EC 3.4.16.4]
* dacB (C7V51_00100): D-alanyl-D-alanine carboxypeptidase/D-alanyl-D-alanine-endopeptidase [K07259; EC 3.4.16.4, 3.4.21.-]
* C7V51_09780: D-alanyl-D-alanine carboxypeptidase family protein [K07260; EC 3.4.17.14]
* C7V51_14100: hypothetical protein [K07260; EC 3.4.17.14]

The pathway described above: Peptidoglycan biosynthesis - Rathayibacter iranicus
KEGG pathway ria00550
Class: Metabolism > Glycan biosynthesis and metabolism

Peptidoglycan is a macromolecule made of long aminosugar strands cross-linked by short peptides. It forms the cell wall in bacteria surrounding the cytoplasmic membrane. The glycan strands are typically comprised of repeating N-acetylglucosamine (GlcNAc) and N-acetylmuramic acid (MurNAc) disaccharides. Each MurNAc is linked to a peptide of three to five amino acid residues. Disaccharide subunits are first assembled on the cytoplasmic side of the bacterial membrane on a polyisoprenoid anchor (lipid I and II). Polymerization of disaccharide subunits by transglycosylases and cross-linking of glycan strands by transpeptidases occur on the other side of the membrane. Bacterial cell wall biosynthesis inhibitors form a major class of antibiotics.
